Complex: Predicted complex MRE11-NCF1
Organism: Homo sapiens
Complex Portal accession: CPX-23532

Components:
NCF1 (Neutrophil cytosol factor 1, UniProt P14598)
MRE11 (Double-strand break repair protein MRE11, UniProt P49959)

hu.MAP: huMAP3_04707.1
Evidence: machine learning method evidence used in automatic assertion (ECO:0008004)